# Folate biosynthesis - Eriocheir sinensis (Chinese mitten crab)
KEGG pathway esn00790
Organism: Eriocheir sinensis (Chinese mitten crab) (Eukaryotes > Animals > other Arthropods > Crustaceans)
Genes are placed on KEGG's reference pathway by orthology. The organism may not use every step.
Class: Metabolism > Metabolism of cofactors and vitamins

Tetrahydrobiopterin biosynthesis, GTP => BH4 (module M00842, complete in this genome)
(1) GTP => Formamidopyrimidine nucleoside triphosphate. GTP + H2O <=> Formamidopyrimidine nucleoside triphosphate (R00428, EC 3.5.4.16). Catalysed by GTP cyclohydrolase IA: Pu (126998276).
(2) Formamidopyrimidine nucleoside triphosphate => 2,5-Diaminopyrimidine nucleoside triphosphate. Formamidopyrimidine nucleoside triphosphate + H2O <=> 2,5-Diaminopyrimidine nucleoside triphosphate + Formate (R05046, EC 3.5.4.16). Catalysed by GTP cyclohydrolase IA: Pu.
(3) 2,5-Diaminopyrimidine nucleoside triphosphate <=> 2,5-Diamino-6-(5'-triphosphoryl-3',4'-trihydroxy-2'-oxopentyl)-amino-4-oxopyrimidine (R05048, EC 3.5.4.16). Catalysed by GTP cyclohydrolase IA: Pu.
(4) 2,5-Diamino-6-(5'-triphosphoryl-3',4'-trihydroxy-2'-oxopentyl)-amino-4-oxopyrimidine => 7,8-Dihydroneopterin 3'-triphosphate. 7,8-Dihydroneopterin 3'-triphosphate + H2O <=> 2,5-Diamino-6-(5'-triphosphoryl-3',4'-trihydroxy-2'-oxopentyl)-amino-4-oxopyrimidine (R04639, EC 3.5.4.16). Catalysed by GTP cyclohydrolase IA: Pu.
(5) 7,8-Dihydroneopterin 3'-triphosphate => 6-Pyruvoyltetrahydropterin. 7,8-Dihydroneopterin 3'-triphosphate <=> 6-Pyruvoyltetrahydropterin + Triphosphate (R04286, EC 4.2.3.12). Catalysed by 6-pyruvoyltetrahydropterin/6-carboxytetrahydropterin synthase: purple (127002197).
(6) 6-Pyruvoyltetrahydropterin => Tetrahydrobiopterin. Tetrahydrobiopterin + 2 NADP+ <=> 6-Pyruvoyltetrahydropterin + 2 NADPH + 2 H+ (R08208, EC 1.1.1.153). Catalysed by sepiapterin reductase: 126981787.

Tetrahydrofolate biosynthesis, GTP => THF (module M00126, partly present)
(1) GTP => Formamidopyrimidine nucleoside triphosphate. Reaction R00428 (Pu), as in step 1 of module M00842.
(2) Formamidopyrimidine nucleoside triphosphate => 2,5-Diaminopyrimidine nucleoside triphosphate. Reaction R05046 (Pu), as in step 2 of module M00842.
(3) 2,5-Diaminopyrimidine nucleoside triphosphate => 2,5-Diamino-6-(5'-triphosphoryl-3',4'-trihydroxy-2'-oxopentyl)-amino-4-oxopyrimidine. Reaction R05048 (Pu), as in step 3 of module M00842.
(4) 2,5-Diamino-6-(5'-triphosphoryl-3',4'-trihydroxy-2'-oxopentyl)-amino-4-oxopyrimidine => 7,8-Dihydroneopterin 3'-triphosphate. Reaction R04639 (Pu), as in step 4 of module M00842.
(5) 7,8-Dihydroneopterin 3'-triphosphate => Dihydroneopterin phosphate. Reaction R04638. No gene is listed for this step.
(6) Dihydroneopterin phosphate => 7,8-Dihydroneopterin. Reaction R04621. No gene is listed for this step.
  Alternative to steps 5-6: 7,8-Dihydroneopterin 3'-triphosphate => 7,8-Dihydroneopterin. 7,8-Dihydroneopterin 3'-triphosphate + 3 H2O <=> 7,8-Dihydroneopterin + 3 Orthophosphate (R04620, EC 3.1.3.1). Catalysed by alkaline phosphatase: 126981962, 126984182, 126992234, 126996493, 126999485, 127006438.
(7) 7,8-Dihydroneopterin => 6-(Hydroxymethyl)-7,8-dihydropterin. Reaction R03504. No gene is listed for this step.
(8) 6-(Hydroxymethyl)-7,8-dihydropterin => 6-Hydroxymethyl-7,8-dihydropterin diphosphate. Reaction R03503. No gene is listed for this step.
(9) From the product of step 7: 6-(Hydroxymethyl)-7,8-dihydropterin => Dihydropteroate. Reaction R03066. No gene is listed for this step.
(10) From the product of step 8: 6-Hydroxymethyl-7,8-dihydropterin diphosphate => Dihydropteroate. Reaction R03067. No gene is listed for this step.
(11) Dihydropteroate => Dihydrofolate. ATP + Dihydropteroate + L-Glutamate <=> ADP + Orthophosphate + Dihydrofolate (R02237, EC 6.3.2.17). Catalysed by folylpolyglutamate synthase: 126998017.
(12) Dihydrofolate <=> Tetrahydrofolate. Tetrahydrofolate + NAD+ <=> Dihydrofolate + NADH + H+ (R00936, EC 1.5.1.3). Catalysed by dihydrofolate reductase: Dhfr (126981034). Alternatively: Tetrahydrofolate + NADP+ <=> Dihydrofolate + NADPH + H+ (R00939, EC 1.5.1.3). Catalysed by dihydrofolate reductase: Dhfr.

Molybdenum cofactor biosynthesis, GTP => molybdenum cofactor (module M00880, partly present)
(1) GTP => (8S)-3',8-Cyclo-7,8-dihydroguanosine 5'-triphosphate. Reaction R09394. No gene is listed for this step.
(2) (8S)-3',8-Cyclo-7,8-dihydroguanosine 5'-triphosphate => Precursor Z. Reaction R11372. No gene is listed for this step.
(3) Precursor Z => Molybdopterin. Precursor Z + 2 Thiocarboxy-[sulfur-carrier protein] <=> Molybdopterin + 2 Sulfur-carrier protein (R09395, EC 2.8.1.12). Catalysed by molybdopterin synthase catalytic subunit: Mocs2B (126996617).
(4) Molybdopterin => Adenylated molybdopterin. ATP + Molybdopterin <=> Diphosphate + Adenylated molybdopterin (R09726, EC 2.7.7.75). Catalysed by gephyrin: cin (127007647).
(5) Adenylated molybdopterin => Molybdoenzyme molybdenum cofactor. Adenylated molybdopterin + Molybdate <=> Molybdoenzyme molybdenum cofactor + AMP + H2O (R09735, EC 2.10.1.1). Catalysed by gephyrin: cin.

Further reactions
  7,8-Dihydroneopterin 3'-triphosphate => 6-Carboxy-5,6,7,8-tetrahydropterin. 7,8-Dihydroneopterin 3'-triphosphate + H2O <=> 6-Carboxy-5,6,7,8-tetrahydropterin + Acetaldehyde + Triphosphate (R09959, EC 4.1.2.50). Catalysed by 6-pyruvoyltetrahydropterin/6-carboxytetrahydropterin synthase: purple.
  Dihydrofolate <=> Folate. Dihydrofolate + NAD+ <=> Folate + NADH + H+ (R02235, EC 1.5.1.3). Catalysed by dihydrofolate reductase: Dhfr.
  Folate => Tetrahydrofolate. Tetrahydrofolate + 2 NAD+ <=> Folate + 2 NADH + 2 H+ (R00937, EC 1.5.1.3). Catalysed by dihydrofolate reductase: Dhfr.
  Tetrahydrofolate <=> THF-L-glutamate. ATP + Tetrahydrofolate + L-Glutamate <=> ADP + Orthophosphate + THF-L-glutamate (R00942, EC 6.3.2.17). Catalysed by folylpolyglutamate synthase: 126998017.
  Folate => Tetrahydrofolate. Tetrahydrofolate + 2 NADP+ <=> Folate + 2 NADPH + 2 H+ (R00940, EC 1.5.1.3). Catalysed by dihydrofolate reductase: Dhfr.
  Dihydrofolate <=> Folate. Dihydrofolate + NADP+ <=> Folate + NADPH + H+ (R02236, EC 1.5.1.3). Catalysed by dihydrofolate reductase: Dhfr.
  6-Lactoyl-5,6,7,8-tetrahydropterin => Tetrahydrobiopterin. Tetrahydrobiopterin + NADP+ <=> 6-Lactoyl-5,6,7,8-tetrahydropterin + NADPH + H+ (R01813, EC 1.1.1.153). Catalysed by sepiapterin reductase: 126981787.
  Tetrahydrobiopterin => 4a-Hydroxytetrahydrobiopterin. L-Phenylalanine + Tetrahydrobiopterin + Oxygen <=> L-Tyrosine + 4a-Hydroxytetrahydrobiopterin (R07211, EC 1.14.16.1). Catalysed by phenylalanine-4-hydroxylase: 127009237.
  Dihydrobiopterin <=> Tetrahydrobiopterin. Dihydrobiopterin + NADH + H+ <=> Tetrahydrobiopterin + NAD+ (R01793, EC 1.5.1.34). Catalysed by dihydropteridine reductase: Dhpr (127006553).
  Tetrahydrobiopterin => 4a-Hydroxytetrahydrobiopterin. L-Tyrosine + Tetrahydrobiopterin + Oxygen <=> 3,4-Dihydroxy-L-phenylalanine + 4a-Hydroxytetrahydrobiopterin (R07212, EC 1.14.16.2). Catalysed by tyrosine 3-monooxygenase: ple (126998376).
  Tetrahydrobiopterin => 4a-Hydroxytetrahydrobiopterin. L-Tryptophan + Tetrahydrobiopterin + Oxygen <=> 5-Hydroxy-L-tryptophan + 4a-Hydroxytetrahydrobiopterin (R07213, EC 1.14.16.4). Catalysed by tryptophan 5-monooxygenase: Trhn (127000857).
  Dihydrobiopterin <=> Tetrahydrobiopterin. Dihydrobiopterin + NADPH + H+ <=> Tetrahydrobiopterin + NADP+ (R01794, EC 1.5.1.34). Catalysed by dihydropteridine reductase: Dhpr.
  7,8-Dihydrobiopterin => Tetrahydrobiopterin. Tetrahydrobiopterin + NADP+ <=> 7,8-Dihydrobiopterin + NADPH + H+ (R11765, EC 1.5.1.3). Catalysed by dihydrofolate reductase: Dhfr.
  Sepiapterin => 7,8-Dihydrobiopterin. 7,8-Dihydrobiopterin + NADP+ <=> Sepiapterin + NADPH + H+ (R02975, EC 1.1.1.153). Catalysed by sepiapterin reductase: 126981787.
  6-Pyruvoyltetrahydropterin => 6-(1'-Hydroxy-2'-oxopropyl)-tetrahydropterin. 6-(1'-Hydroxy-2'-oxopropyl)-tetrahydropterin + NADP+ <=> 6-Pyruvoyltetrahydropterin + NADPH + H+ (R11763, EC 1.1.1.153). Catalysed by sepiapterin reductase: 126981787.
  Molybdoenzyme molybdenum cofactor => Thio-molybdenum cofactor. Molybdoenzyme molybdenum cofactor + L-Cysteine + Reduced acceptor + H+ <=> Thio-molybdenum cofactor + L-Alanine + H2O + Acceptor (R11583, EC 2.8.1.9). Catalysed by molybdenum cofactor sulfurtransferase: mal (126996873).
  THF-polyglutamate <=> THF-polyglutamate. ATP + THF-polyglutamate(n) + L-Glutamate <=> ADP + Orthophosphate + THF-polyglutamate(n+1) (R04241, EC 6.3.2.17). Catalysed by folylpolyglutamate synthase: 126998017.
  THF-polyglutamate => Tetrahydrofolate. THF-polyglutamate + (n-1) H2O <=> Tetrahydrofolate + (n-1) L-Glutamate (R04242, EC 3.4.19.9). Catalysed by gamma-glutamyl hydrolase: 126987834.

Modules complete in this genome
  Tetrahydrobiopterin biosynthesis, GTP => BH4 (M00842)
